L-arginine biosynthesis in Seleniivibrio woodruffii

Class: Amino-acid biosynthesis. Proteins placed by automatic annotation (unreviewed entries).

Sub-pathway: N(2)-acetyl-L-ornithine from L-glutamate
Step 1 of 4: amino-acid N-acetyltransferase (EC 2.3.1.1); glutamate N-acetyltransferase (EC 2.3.1.35). Genes: argJ (C8D98_2148, A0A4R1K6U8)
  L-glutamate + acetyl-CoA = N-acetyl-L-glutamate + CoA + H(+) [RHEA:24292]
  N(2)-acetyl-L-ornithine + L-glutamate = N-acetyl-L-glutamate + L-ornithine [RHEA:15349]
Step 2 of 4: acetylglutamate kinase (EC 2.7.2.8). Genes: argB (C8D98_0987, A0A4V2PSF7)
  N-acetyl-L-glutamate + ATP = N-acetyl-L-glutamyl 5-phosphate + ADP [RHEA:14629]
Step 3 of 4: N-acetyl-gamma-glutamyl-phosphate reductase (EC 1.2.1.38). Genes: argC (C8D98_2147, A0A4R1K6U7)
  N-acetyl-L-glutamate 5-semialdehyde + phosphate + NADP(+) = N-acetyl-L-glutamyl 5-phosphate + NADPH + H(+) [RHEA:21588]

Sub-pathway: carbamoyl phosphate from bicarbonate
Step 1 of 1: carbamoyl-phosphate synthase (glutamine-hydrolyzing) (EC 6.3.5.5). Genes: carA (C8D98_1872, A0A4R1KAD0)
  hydrogencarbonate + L-glutamine + 2 ATP + H2O = carbamoyl phosphate + L-glutamate + 2 ADP + phosphate + 2 H(+) [RHEA:18633]
  L-glutamine + H2O = L-glutamate + NH4(+) [RHEA:15889]
Step 1 of 1: carbamoyl-phosphate synthase (glutamine-hydrolyzing) (EC 6.3.5.5); carbamoyl-phosphate synthase (ammonia) (EC 6.3.4.16). Genes: carB (C8D98_1618, A0A4R1KC73)
  hydrogencarbonate + L-glutamine + 2 ATP + H2O = carbamoyl phosphate + L-glutamate + 2 ADP + phosphate + 2 H(+) [RHEA:18633]
  hydrogencarbonate + NH4(+) + 2 ATP = carbamoyl phosphate + 2 ADP + phosphate + 2 H(+) [RHEA:18029]

Sub-pathway: L-arginine from L-ornithine and carbamoyl phosphate
Step 2 of 3: argininosuccinate synthase (EC 6.3.4.5). Genes: argG (C8D98_2474, A0A4R1K6D8)
  L-citrulline + L-aspartate + ATP = 2-(N(omega)-L-arginino)succinate + AMP + diphosphate + H(+) [RHEA:10932]
Step 3 of 3: argininosuccinate lyase (EC 4.3.2.1). Genes: argH (C8D98_0272, A0A4R1KB98)
  2-(N(omega)-L-arginino)succinate = fumarate + L-arginine [RHEA:24020]
